A KEGG organism pathway
Organism: Candidatus Midichloria mitochondrii (Prokaryotes > Bacteria > Alphaproteobacteria > Midichloria)
Derived from the reference map by orthology, which does not show that the pathway is active here.

[Reactions]
- L-Methionine => S-Adenosyl-L-methionine. Orthophosphate + Diphosphate + S-Adenosyl-L-methionine <=> ATP + L-Methionine + H2O (R00177, EC 2.5.1.6). Catalysed by S-adenosylmethionine synthetase: metK (midi_01197).
- 5'-Methylthioadenosine => S-Methyl-5-thio-D-ribose 1-phosphate. 5'-Methylthioadenosine + Orthophosphate <=> Adenine + S-Methyl-5-thio-D-ribose 1-phosphate (R01402, EC 2.4.2.28). Catalysed by purine-nucleoside/S-methyl-5'-thioadenosine phosphorylase / adenosine deaminase: midi_00515.
- L-Aspartate => 4-Phospho-L-aspartate. ATP + L-Aspartate <=> ADP + 4-Phospho-L-aspartate (R00480, EC 2.7.2.4). Catalysed by aspartate kinase: midi_00489, lysC (midi_00940).
- 4-Phospho-L-aspartate => L-Aspartate 4-semialdehyde. L-Aspartate 4-semialdehyde + Orthophosphate + NADP+ <=> 4-Phospho-L-aspartate + NADPH + H+ (R02291, EC 1.2.1.11). Catalysed by aspartate-semialdehyde dehydrogenase: midi_00488.
- 2-Oxobutanoate <=> (S)-2-Aminobutanoate. (S)-2-Aminobutanoate + 2-Oxoglutarate <=> 2-Oxobutanoate + L-Glutamate (R10991, EC 2.6.1.42). Catalysed by branched-chain amino acid aminotransferase: ilvE (midi_00491), ilvE (midi_00593).
- (S)-2-Aminobutanoate => gamma-L-Glutamyl-L-2-aminobutyrate. ATP + L-Glutamate + (S)-2-Aminobutanoate <=> ADP + Orthophosphate + gamma-L-Glutamyl-L-2-aminobutyrate (R10993, EC 6.3.2.2). Catalysed by glutamate---cysteine ligase: gshA (midi_00348).
- 3-Sulfino-L-alanine => 3-Sulfinylpyruvate. 3-Sulfino-L-alanine + 2-Oxoglutarate <=> 3-Sulfinylpyruvate + L-Glutamate (R02619, EC 2.6.1.1). Catalysed by aspartate aminotransferase: aspB (midi_00871).
- L-Cysteine <=> Mercaptopyruvate. L-Cysteine + 2-Oxoglutarate <=> Mercaptopyruvate + Glutamate (R00896, EC 2.6.1.1). Catalysed by aspartate aminotransferase: aspB.
- L-Cysteate <=> 3-Sulfopyruvate. L-Cysteate + 2-Oxoglutarate <=> 3-Sulfopyruvate + L-Glutamate (R02433, EC 2.6.1.1). Catalysed by aspartate aminotransferase: aspB.
- (2R)-3-Sulfolactate <=> 3-Sulfopyruvate. (2R)-3-Sulfolactate + NAD+ <=> 3-Sulfopyruvate + NADH + H+ (R07136, EC 1.1.1.37). Catalysed by malate dehydrogenase: mdh (midi_00923).

Name of this pathway: Cysteine and methionine metabolism - Candidatus Midichloria mitochondrii
KEGG pathway mmn00270
Class: Metabolism > Amino acid metabolism
